# mRNA surveillance pathway - Mirounga angustirostris (Northern elephant seal)
KEGG pathway mano03015
Organism: Mirounga angustirostris (Northern elephant seal) (Eukaryotes > Animals > Mammals > Carnivora)
The steps and any description are KEGG's general ones. This genome's genes are matched to them by orthology.
Only part of this genome's gene assignments is listed here.
Class: Genetic Information Processing > Translation

## Interactions and regulation (reference wiring, genes placed by orthology)
  NCBP1 binds NCBP2L/NCBP2 and UPF1.
  NUDT21 binds CPSF6/CPSF7.
  CLP1 binds PCF11.
  The complex of FIP1L1 + CPSF3 + CPSF2 + CPSF4/CPSF4L binds the complex of WDR82 + PPP1CB/PPP1CC/PPP1CA.
  SYMPK binds the complex of CSTF1 + CSTF2T/CSTF2 + CSTF3.
  The complex of UPF1 + UPF2 + UPF3B binds GSPT2/GSPT1.
  SMG1 binds PPP2CB group (PPP2CB, PPP2CA, PPP2R1B, PPP2R2D, PPP2R2A, PPP2R2C, PPP2R2B, PPP2R3B, PPP2R3C, PPP2R3A, PPP2R5D, PPP2R5A, PPP2R5B, PPP2R5E, PPP2R5C, 123856093 [PPP2R1]) and SMG7.
  SMG1 activates UPF1 by phosphorylation and binding.
  SMG7 binds SMG5 and UPF1.
  SMG5 binds UPF1.
  PPP2CB group binds SMG5 and SMG6.
  SMG6 binds UPF1.

## Genes
  RNMT (123852764): mRNA (guanine-N7-)-methyltransferase [K00565; EC 2.1.1.56]
  GSPT2 (123841034): peptide chain release factor subunit 3 [K03267]
  GSPT1 (123844469): peptide chain release factor subunit 3 [K03267]
  123856093: serine/threonine-protein phosphatase 2A regulatory subunit A [K03456]
  PPP2R1B (123857823): serine/threonine-protein phosphatase 2A regulatory subunit A [K03456]
  PPP2R2D (123846956): serine/threonine-protein phosphatase 2A regulatory subunit B [K04354]
  PPP2R2A (123848042): serine/threonine-protein phosphatase 2A regulatory subunit B [K04354]
  PPP2R2C (123848731): serine/threonine-protein phosphatase 2A regulatory subunit B [K04354]
  PPP2R2B (123857698): serine/threonine-protein phosphatase 2A regulatory subunit B [K04354]
  PPP2CB (123847917): serine/threonine-protein phosphatase 2A catalytic subunit [K04382; EC 3.1.3.16]
  PPP2CA (123856477): serine/threonine-protein phosphatase 2A catalytic subunit [K04382; EC 3.1.3.16]
  SYMPK (123855780): symplekin [K06100]
  PPP1CB (123850940): serine/threonine-protein phosphatase PP1 catalytic subunit [K06269; EC 3.1.3.16]
  PPP1CC (123853083): serine/threonine-protein phosphatase PP1 catalytic subunit [K06269; EC 3.1.3.16]
  PPP1CA (123856902): serine/threonine-protein phosphatase PP1 catalytic subunit [K06269; EC 3.1.3.16]
  SMG1 (123844499): serine/threonine-protein kinase SMG1 [K08873; EC 2.7.11.1]
  SMG6 (123854404): protein SMG6 [K11124; EC 3.1.-.-]
  SMG5 (123845796): protein SMG5 [K11125]
  PPP2R3B (123843275): serine/threonine-protein phosphatase 2A regulatory subunit B'' [K11583]
  PPP2R3C (123861522): serine/threonine-protein phosphatase 2A regulatory subunit B'' [K11583]
  PPP2R3A (123863797): serine/threonine-protein phosphatase 2A regulatory subunit B'' [K11583]
  PPP2R5D (123840272): serine/threonine-protein phosphatase 2A regulatory subunit B' [K11584]
  PPP2R5A (123846106): serine/threonine-protein phosphatase 2A regulatory subunit B' [K11584]
  PPP2R5B (123856991): serine/threonine-protein phosphatase 2A regulatory subunit B' [K11584]
  PPP2R5E (123861677): serine/threonine-protein phosphatase 2A regulatory subunit B' [K11584]
  PPP2R5C (123861926): serine/threonine-protein phosphatase 2A regulatory subunit B' [K11584]
  123837549: ATP-dependent RNA helicase UAP56/SUB2 [K12812; EC 5.6.2.7]
  RBM8A (123859176): RNA-binding protein 8A [K12876]
  MAGOHB (123843967): protein mago nashi [K12877]
  MAGOH (123859592): protein mago nashi [K12877]
  ALYREF (123853658): THO complex subunit 4 [K12881]
  NCBP1 (123849813): nuclear cap-binding protein subunit 1 [K12882]
  NCBP2L (123835206): nuclear cap-binding protein subunit 2 [K12883]
  NCBP2 (123863492): nuclear cap-binding protein subunit 2 [K12883]
  EIF4A3 (123853694): ATP-dependent RNA helicase [K13025; EC 5.6.2.7]
  FUS (123844672): RNA-binding protein FUS [K13098]
  PNN (123861535): pinin [K13114]
  SRRM1 (123859949): serine/arginine repetitive matrix protein 1 [K13171]
  RNGTT (123837930): mRNA-capping enzyme [K13917; EC 2.7.7.50, 3.6.1.74]
  NXT2 (123848697): NTF2-related export protein 1/2 [K14285]
  NXT1 (123851499): NTF2-related export protein 1/2 [K14285]
  PYM1 (123843653): partner of Y14 and mago [K14294]
  CASC3 (123854732): protein CASC3 [K14323]
  RNPS1 (123844368): RNA-binding protein with serine-rich domain 1 [K14325]
  123857541: RNA-binding protein with serine-rich domain 1 [K14325]
  UPF1 (123833911): regulator of nonsense transcripts 1 [K14326; EC 5.6.2.5, 5.6.2.3]
  UPF2 (123844232): regulator of nonsense transcripts 2 [K14327]
  UPF3B (123849207): regulator of nonsense transcripts 3 [K14328]
  PAPOLB (123844904): poly(A) polymerase [K14376; EC 2.7.7.19]
  PAPOLG (123851279): poly(A) polymerase [K14376; EC 2.7.7.19]
  PAPOLA (123861907): poly(A) polymerase [K14376; EC 2.7.7.19]
  PABPN1L (123855972): polyadenylate-binding protein 2 [K14396]
  PABPN1 (123861446): polyadenylate-binding protein 2 [K14396]
  NUDT21 (123855450): cleavage and polyadenylation specificity factor subunit 5 [K14397]
  CPSF6 (123843520): cleavage and polyadenylation specificity factor subunit 6/7 [K14398]
  CPSF7 (123857093): cleavage and polyadenylation specificity factor subunit 6/7 [K14398]
  CLP1 (123857132): polyribonucleotide 5'-hydroxyl-kinase [K14399; EC 2.7.1.78]
  PCF11 (123857571): pre-mRNA cleavage complex 2 protein Pcf11 [K14400]
  CPSF2 (123861875): cleavage and polyadenylation specificity factor subunit 2 [K14402]
  CPSF3 (123850810): cleavage and polyadenylation specificity factor subunit 3 [K14403; EC 3.1.27.-]
  CPSF4 (123844850): cleavage and polyadenylation specificity factor subunit 4 [K14404]
  CPSF4L (123853432): cleavage and polyadenylation specificity factor subunit 4 [K14404]
  FIP1L1 (123848564): pre-mRNA 3'-end-processing factor FIP1 [K14405]
  CSTF1 (123851906): cleavage stimulation factor subunit 1 [K14406]
  CSTF2T (123841425): cleavage stimulation factor subunit 2 [K14407]
  CSTF2 (123848237): cleavage stimulation factor subunit 2 [K14407]
  CSTF3 (123857251): cleavage stimulation factor subunit 3 [K14408]
  SMG7 (123846160): protein SMG7 [K14409]
  HBS1L (123836637): elongation factor 1 alpha-like protein [K14416]
  WDR82 (123833736): COMPASS component SWD2 [K14962]
  DDX19B (123855989): ATP-dependent RNA helicase DDX19/DBP5 [K18655; EC 5.6.2.7]
  123855990: ATP-dependent RNA helicase DDX19/DBP5 [K18655; EC 5.6.2.7]
  GLE1 (129045333): nucleoporin GLE1 [K18723]
  TARDBP (123860084): TAR DNA-binding protein 43 [K23600]
